Valine, leucine and isoleucine degradation - Pseudomonas fuscovaginae
KEGG pathway pfuv00280
Organism: Pseudomonas fuscovaginae (Prokaryotes > Bacteria > other Gammaproteobacteria > Pseudomonas)
Genes are placed on KEGG's reference pathway by orthology. The organism may not use every step.
Only part of this genome's gene assignments is listed here.
Class: Metabolism > Amino acid metabolism

Reactions:
* [Dihydrolipoyllysine-residue (2-methylpropanoyl)transferase] S-(3-methylbutanoyl)dihydrolipoyllysine => 3-Methylbutanoyl-CoA + Enzyme N6-(dihydrolipoyl)lysine. 3-Methylbutanoyl-CoA + Enzyme N6-(dihydrolipoyl)lysine <=> CoA + [Dihydrolipoyllysine-residue (2-methylpropanoyl)transferase] S-(3-methylbutanoyl)dihydrolipoyllysine (R04097, EC 2.3.1.168). Catalysed by 2-oxoisovalerate dehydrogenase E2 component (dihydrolipoyl transacylase): NLK61_03205.
* Enzyme N6-(dihydrolipoyl)lysine => Enzyme N6-(lipoyl)lysine. Enzyme N6-(dihydrolipoyl)lysine + NAD+ <=> Enzyme N6-(lipoyl)lysine + NADH + H+ (R07618, EC 1.8.1.4). Catalysed by dihydrolipoyl dehydrogenase: lpdA (NLK61_03210), lpdA (NLK61_06005).
* 3-Methylcrotonyl-CoA => 3-Methylglutaconyl-CoA. ATP + 3-Methylcrotonyl-CoA + HCO3- <=> ADP + Orthophosphate + 3-Methylglutaconyl-CoA (R04138, EC 6.4.1.4). Catalysed by 3-methylcrotonyl-CoA carboxylase alpha subunit: NLK61_04045.
* (S)-Methylmalonyl-CoA <=> (R)-Methylmalonyl-CoA. (R)-Methylmalonyl-CoA <=> (S)-Methylmalonyl-CoA (R02765, EC 5.1.99.1). Catalysed by methylmalonyl-CoA/ethylmalonyl-CoA epimerase: NLK61_00920.
* [Dihydrolipoyllysine-residue (2-methylpropanoyl)transferase] S-(2-methylbutanoyl)dihydrolipoyllysine => (S)-2-Methylbutanoyl-CoA + Enzyme N6-(dihydrolipoyl)lysine. (S)-2-Methylbutanoyl-CoA + Enzyme N6-(dihydrolipoyl)lysine <=> CoA + [Dihydrolipoyllysine-residue (2-methylpropanoyl)transferase] S-(2-methylbutanoyl)dihydrolipoyllysine (R03174, EC 2.3.1.168). Catalysed by 2-oxoisovalerate dehydrogenase E2 component (dihydrolipoyl transacylase): NLK61_03205.
* 2-Methylbut-2-enoyl-CoA => (2S,3S)-3-Hydroxy-2-methylbutanoyl-CoA. (2S,3S)-3-Hydroxy-2-methylbutanoyl-CoA <=> 2-Methylbut-2-enoyl-CoA + H2O (R04204, EC 4.2.1.17). Catalysed by 3-hydroxyacyl-CoA dehydrogenase / enoyl-CoA hydratase / 3-hydroxybutyryl-CoA epimerase / enoyl-CoA isomerase: fadB (NLK61_22840).
* (2S,3S)-3-Hydroxy-2-methylbutanoyl-CoA <=> 2-Methylacetoacetyl-CoA. (2S,3S)-3-Hydroxy-2-methylbutanoyl-CoA + NAD+ <=> 2-Methylacetoacetyl-CoA + NADH + H+ (R04203, EC 1.1.1.35). Catalysed by 3-hydroxyacyl-CoA dehydrogenase / enoyl-CoA hydratase / 3-hydroxybutyryl-CoA epimerase / enoyl-CoA isomerase: fadB.
* Acetyl-CoA <=> Acetoacetyl-CoA. 2 Acetyl-CoA <=> CoA + Acetoacetyl-CoA (R00238, EC 2.3.1.9). Catalysed by acetyl-CoA C-acetyltransferase: NLK61_28050.
* [Dihydrolipoyllysine-residue (2-methylpropanoyl)transferase] S-(2-methylpropanoyl)dihydrolipoyllysine => 2-Methylpropanoyl-CoA + Enzyme N6-(dihydrolipoyl)lysine. 2-Methylpropanoyl-CoA + Enzyme N6-(dihydrolipoyl)lysine <=> CoA + [Dihydrolipoyllysine-residue (2-methylpropanoyl)transferase] S-(2-methylpropanoyl)dihydrolipoyllysine (R02662, EC 2.3.1.168). Catalysed by 2-oxoisovalerate dehydrogenase E2 component (dihydrolipoyl transacylase): NLK61_03205.
* 2-Methylprop-2-enoyl-CoA => (S)-3-Hydroxyisobutyryl-CoA. 2-Methylprop-2-enoyl-CoA + H2O <=> (S)-3-Hydroxyisobutyryl-CoA (R04224, EC 4.2.1.17). Catalysed by 3-hydroxyacyl-CoA dehydrogenase / enoyl-CoA hydratase / 3-hydroxybutyryl-CoA epimerase / enoyl-CoA isomerase: fadB.
* (S)-3-Hydroxyisobutyrate <=> (S)-Methylmalonate semialdehyde. (S)-3-Hydroxyisobutyrate + NAD+ <=> (S)-Methylmalonate semialdehyde + NADH + H+ (R05066, EC 1.1.1.31). Catalysed by 3-hydroxyisobutyrate dehydrogenase: mmsB (NLK61_09880).
* 3-Methylcrotonyl-CoA <=> 3-Hydroxyisovaleryl-CoA. 3-Hydroxyisovaleryl-CoA <=> 3-Methylcrotonyl-CoA + H2O (R04137, EC 4.2.1.17). Catalysed by 3-hydroxyacyl-CoA dehydrogenase / enoyl-CoA hydratase / 3-hydroxybutyryl-CoA epimerase / enoyl-CoA isomerase: fadB.
* 2-Methyl-3-oxopropanoate => Propanoyl-CoA. 2-Methyl-3-oxopropanoate + CoA + NAD+ <=> Propanoyl-CoA + CO2 + NADH + H+ (R00922, EC 1.2.1.27). Catalysed by malonate-semialdehyde dehydrogenase (acetylating) / methylmalonate-semialdehyde dehydrogenase: NLK61_09985.
* L-3-Aminoisobutanoate <=> (S)-Methylmalonate semialdehyde. L-3-Aminoisobutanoate + 2-Oxoglutarate <=> (S)-Methylmalonate semialdehyde + L-Glutamate (R04188, EC 2.6.1.22). Catalysed by 4-aminobutyrate aminotransferase / (S)-3-amino-2-methylpropionate transaminase / 5-aminovalerate transaminase: gabT (NLK61_20705).

Modules complete in this genome:
* Leucine degradation, leucine => acetoacetate + acetyl-CoA (M00036)
